Pathway: Phenylalanine metabolism - Thermococcus guaymasensis
KEGG pathway tgy00360
Organism: Thermococcus guaymasensis (Prokaryotes > Archaea > Methanobacteriota > Thermococcus)
Genes are placed on KEGG's reference pathway by orthology. The organism may not use every step.
Class: Metabolism > Amino acid metabolism

Reactions:
- Phenylpyruvate <=> L-Phenylalanine. L-Phenylalanine + 2-Oxoglutarate <=> Phenylpyruvate + L-Glutamate (R00694, EC 2.6.1.1, 2.6.1.9). Catalysed by aspartate aminotransferase: X802_01935; histidinol-phosphate aminotransferase: X802_07600.
